divinyl ether biosynthesis II

Organism: Zea mays Il14H
Source: MaizeGDB_E2P2_Il14H E2P2 pathway table (computationally predicted pathway/genome database)

Reaction steps:
1. linoleate + dioxygen => (13S)-HPODE (EC 1.13.11.12; LIPOXYGENASE-RXN)
   enzyme: linoleate 13S-lipoxygenase, encoded by Zm00028ab006110, Zm00028ab035510, Zm00028ab082800, Zm00028ab211950, Zm00028ab243370, Zm00028ab435520
2. (13S)-HPODE => etheroleate + H2O (EC 4.2.1.M18; RXN-8504)
   no enzyme is linked to this step in the database

Genes (6): Zm00028ab006110, Zm00028ab035510, Zm00028ab082800, Zm00028ab211950, Zm00028ab243370, Zm00028ab435520

Identifier: PWY-5409
Pathway class: Fatty Acid Derivative Biosynthesis
Expected taxonomic range: Viridiplantae
Evidence in the reference record: computational

Summary (from the reference record of this pathway):
Divinyl ethers colneleic acid and colnelenic acid are known plant defense compounds, reported from a few solanaceae species including tomato, potato and tobacco. They are produced by the concerted activities of 9-lipoxygenase (9-LOX) and 9-divinyl ether synthase (9-DES) from linoleic acid and linolenic acid (divinyl ether biosynthesis I). In addition to these two well known divinyl ethers, divinyl ethers that are produced by 13-LOX and 13-DES have been reported from garlic.
